EMBL GEMs Haematospirillum jordaniae H5569: Nucleotide Salvage Pathway
Organism: Haematospirillum jordaniae H5569
59 reactions and 34 genes.
The model file names no subsystems; reactions are grouped by the subsystem or pathway that their identifiers have in BiGG, VMH, KEGG or MetaCyc, so a group may be only a fragment of its pathway.

reaction | equation | compartment | EC | gene rule | PMID
Adenylate kinase | AMP + ATP <=> 2 ADP | cytosol | 2.7.4.3 | AY555_RS00860 [WP_066132180_1] | -
Adentylate kinase (GTP) | AMP + GTP <=> ADP + GDP | cytosol | 2.7.4.4 | AY555_RS00860 [WP_066132180_1] | -
Adenosine kinase | Adenosine + ATP => ADP + AMP + H+ | cytosol | 2.7.1.74 | AY555_RS00860 [WP_066132180_1] | -
Ap4A synthetase | 2 ATP + H+ => P1,P4-Bis(5'-adenosyl) tetraphosphate + Diphosphate | cytosol | 2.7.7 | WP_066136774.1 | -
Ap4A hydrolase | P1,P4-Bis(5'-adenosyl) tetraphosphate + H2O => 2 ADP + 2 H+ | cytosol | 3.6.1.41 | AY555_RS02120 [WP_066132817_1] | -
ATP amine hydrolysis (spontaneous) | ATP + H+ + H2O => ITP + Ammonium | cytosol | 3.5.4.18 | none (spontaneous) | -
Adentylate kinase (ITP) | AMP + ITP <=> ADP + IDP | cytosol | - | AY555_RS00860 [WP_066132180_1] | -
Nucleoside triphosphate pyrophosphorylase (itp) | H2O + ITP => H+ + IMP + Diphosphate | cytosol | 3.6.1.8 | rdgB [WP_066133618_1] | -
Cytosine deaminase | Cytosine + H+ + H2O => Ammonium + Uracil | cytosol | 3.5.4.1 | AY555_RS01860 [WP_066132685_1] | -
Pyrimidine-nucleoside phosphorylase (uracil) | Phosphate + Uridine <=> Alpha-D-Ribose 1-phosphate + Uracil | cytosol | 2.4.2.3 | udp [WP_066135137_1] | -
Uracil phosphoribosyltransferase | 5-Phospho-alpha-D-ribose 1-diphosphate + Uracil => Diphosphate + UMP | cytosol | 2.4.2.9 | upp [WP_066132859_1] | -
UMP kinase | ATP + UMP <=> ADP + UDP | cytosol | 2.7.4.4 | cmk [WP_066133083_1] or pyrH [WP_066136795_1] | -
Cytidine deaminase | Cytidine + H+ + H2O => Ammonium + Uridine | cytosol | 3.5.4.5 | WP_066135138.1 | -
Cytidylate kinase (CMP) | ATP + CMP <=> ADP + CDP | cytosol | 2.7.4.25 | cmk [WP_066133083_1] | -
Nucleoside-diphosphate kinase (ATP:CDP) | ATP + CDP <=> ADP + CTP | cytosol | 2.7.4.6 | AY555_RS00860 [WP_066132180_1] or ndk [WP_066136653_1] | -
Nucleoside triphosphate pyrophosphorylase (ctp) | CTP + H2O => CMP + H+ + Diphosphate | cytosol | 3.6.1.8 | WP_066135606.1 or WP_082812064.1 | -
Ribonucleoside-diphosphate reductase (CDP) | CDP + Reduced thioredoxin => DCDP + H2O + Oxidized thioredoxin | cytosol | 1.17.4.1 | AY555_RS03305 [WP_066133418_1] or trxA [WP_066133722_1] or AY555_RS09270 [WP_066135939_1] | -
Cytidylate kinase (dCMP) | ATP + DCMP <=> ADP + DCDP | cytosol | 2.7.4.25 | cmk [WP_066133083_1] | -
Nucleoside-diphosphate kinase (ATP:dCDP) | ATP + DCDP <=> ADP + DCTP | cytosol | 2.7.4.6 | AY555_RS00860 [WP_066132180_1] or ndk [WP_066136653_1] | -
DCTP deaminase | DCTP + H+ + H2O => DUTP + Ammonium | cytosol | 3.5.4.13 | dcd [WP_066134997_1] | -
DUTP diphosphatase | DUTP + H2O => DUMP + H+ + Diphosphate | cytosol | 3.6.1.23 | dut [WP_066133800_1] | -
Thymidylate synthase | DUMP + 5,10-Methylenetetrahydrofolate => 7,8-Dihydrofolate + DTMP | cytosol | 2.1.1.45 | AY555_RS05695 [WP_066136647_1] | -
DTMP kinase | ATP + DTMP <=> ADP + DTDP | cytosol | 2.7.4.9 | tmk [WP_066135568_1] | -
Nucleoside-diphosphate kinase (ATP:dTDP) | ATP + DTDP <=> ADP + DTTP | cytosol | 2.7.4.6 | AY555_RS00860 [WP_066132180_1] or ndk [WP_066136653_1] | -
Nucleoside triphosphate pyrophosphorylase (dttp) | DTTP + H2O => DTMP + H+ + Diphosphate | cytosol | 3.6.1.19 | WP_066135606.1 | -
Nucleoside-diphosphate kinase (ATP:dUDP) | ATP + DUDP <=> ADP + DUTP | cytosol | 2.7.4.6 | AY555_RS00860 [WP_066132180_1] or ndk [WP_066136653_1] | -
Nucleoside triphosphate pyrophosphorylase (dctp) | DCTP + H2O => DCMP + H+ + Diphosphate | cytosol | 3.6.1.65 | WP_066135606.1 or WP_082812064.1 | -
Deoxycytidine deaminase | Deoxycytidine + H+ + H2O => Deoxyuridine + Ammonium | cytosol | 3.5.4.5 | WP_066135138.1 | -
Deoxyuridine kinase (ATP:Deoxyuridine) | ATP + Deoxyuridine => ADP + DUMP + H+ | cytosol | 2.7.1.21 | - | -
Diguanylate cyclase | 2 GTP => 2 Diphosphate + Cyclic diguanosine monophosphate | cytosol | - | AY555_RS02050 [WP_066132777_1] or AY555_RS02435 [WP_066132970_1] or AY555_RS05195 [WP_066134305_1] or AY555_RS07235 [WP_066135184_1] or ntrX [WP_066135517_1] or WP_082811881.1 or AY555_RS08990 [WP_082811971_1] or WP_082812029.1 | -
Guanosine kinase | ATP + Guanosine => ADP + GMP + H+ | cytosol | 2.7.1.73 | AY555_RS04620 [WP_066134053_1] | -
Guanylate kinase (GMP:ATP) | ATP + GMP <=> ADP + GDP | cytosol | 2.7.4.8 | gmk [WP_066132005_1] | -
GTP amine hydrolysis (spontaneous) | GTP + H+ + H2O => Ammonium + XTP | cytosol | - | none (spontaneous) | -
Nucleoside triphosphate pyrophosphorylase (xtp) | H2O + XTP => H+ + Diphosphate + Xanthosine 5'-phosphate | cytosol | 3.6.1.66 | rdgB [WP_066133618_1] | -
Hypoxanthine phosphoribosyltransferase (Hypoxanthine) | Hypoxanthine + 5-Phospho-alpha-D-ribose 1-diphosphate => IMP + Diphosphate | cytosol | 2.4.2.8 | WP_082811799.1 | -
Insosine kinase | ATP + Inosine => ADP + H+ + IMP | cytosol | 2.7.1.73 | AY555_RS04620 [WP_066134053_1] | -
Linear diguanylate phosphodiesterase | H2O + 5-Phosphoguanylyl(3->5)guanosine => 2 GMP + H+ | cytosol | - | - | -
Nucleoside-diphosphate kinase (ATP:GDP) | ATP + GDP <=> ADP + GTP | cytosol | 2.7.4.6 | AY555_RS00860 [WP_066132180_1] or ndk [WP_066136653_1] | -
Nucleoside-diphosphate kinase (ATP:UDP) | ATP + UDP <=> ADP + UTP | cytosol | 2.7.4.6 | AY555_RS00860 [WP_066132180_1] or ndk [WP_066136653_1] | -
Nucleoside triphosphate pyrophosphorylase (utp) | H2O + UTP => H+ + Diphosphate + UMP | cytosol | 3.6.1.8 | WP_066135606.1 | -
Nicotinate-nucleotide adenylyltransferase | ATP + H+ + Nicotinate D-ribonucleotide <=> Deamino-NAD+ + Diphosphate | cytosol | 2.7.7.18 | WP_066136367.1 | -
Nucleoside triphosphate pyrophosphorylase (gtp) | GTP + H2O => GMP + H+ + Diphosphate | cytosol | 3.6.1.8 | WP_066135606.1 or WP_082812064.1 | -
Nucleoside triphosphate pyrophosphorylase (atp) | ATP + H2O => AMP + H+ + Diphosphate | cytosol | 3.6.1.8 | WP_066135606.1 | -
Purine-nucleoside phosphorylase (Deoxyadenosine) | Deoxyadenosine + Phosphate <=> 2-Deoxy-D-ribose 1-phosphate + Adenine | cytosol | 2.4.2.1 | - | -
Purine-nucleoside phosphorylase (Deoxyguanosine) | Deoxyguanosine + Phosphate <=> 2-Deoxy-D-ribose 1-phosphate + Guanine | cytosol | 2.4.2.4 | - | -
Thymidine phosphorylase | Phosphate + Thymidine <=> 2-Deoxy-D-ribose 1-phosphate + Thymine | cytosol | 2.4.2.4 | - | -
Guanine phosphoribosyltransferase | Guanine + 5-Phospho-alpha-D-ribose 1-diphosphate => GMP + Diphosphate | cytosol | 2.4.2.8 | WP_066136875.1 or WP_082811799.1 | -
Adenine phosphoribosyltransferase | Adenine + 5-Phospho-alpha-D-ribose 1-diphosphate => AMP + Diphosphate | cytosol | 2.4.2.8 | WP_066136875.1 | -
Ribonucleoside-diphosphate reductase (ADP) | ADP + Reduced thioredoxin => DADP + H2O + Oxidized thioredoxin | cytosol | 1.17.4.1 | AY555_RS03305 [WP_066133418_1] or trxA [WP_066133722_1] or AY555_RS09270 [WP_066135939_1] | -
Deoxyadenylate kinase | ATP + DAMP <=> ADP + DADP | cytosol | 2.7.4.3 | AY555_RS00860 [WP_066132180_1] | -
Nucleoside-diphosphate kinase (ATP:dADP) | ATP + DADP <=> ADP + DATP | cytosol | 2.7.4.6 | AY555_RS00860 [WP_066132180_1] or ndk [WP_066136653_1] | -
Nucleoside triphosphate pyrophosphorylase (datp) | DATP + H2O => DAMP + H+ + Diphosphate | cytosol | 3.6.1.19 | WP_066135606.1 | -
Ribonucleoside-diphosphate reductase (GDP) | GDP + Reduced thioredoxin => DGDP + H2O + Oxidized thioredoxin | cytosol | 1.17.4.1 | AY555_RS03305 [WP_066133418_1] or trxA [WP_066133722_1] or AY555_RS09270 [WP_066135939_1] | -
Deoxyguanylate kinase (dGMP:ATP) | ATP + DGMP <=> ADP + DGDP | cytosol | 2.7.4.8 | gmk [WP_066132005_1] | -
Nucleoside-diphosphate kinase (ATP:dGDP) | ATP + DGDP <=> ADP + DGTP | cytosol | 2.7.4.6 | AY555_RS00860 [WP_066132180_1] or ndk [WP_066136653_1] | -
Nucleoside triphosphate pyrophosphorylase (dgtp) | DGTP + H2O => DGMP + H+ + Diphosphate | cytosol | 3.6.1.19 | WP_066135606.1 or WP_082812064.1 | -
Nucleoside triphosphate tripolyhydrolase | DGTP + H2O => Deoxyguanosine + Inorganic triphosphate | cytosol | 3.1.5.1 | AY555_RS08520 [WP_066136833_1] | -
Ribonucleoside-diphosphate reductase (UDP) | Reduced thioredoxin + UDP => DUDP + H2O + Oxidized thioredoxin | cytosol | 1.17.4.1 | AY555_RS03305 [WP_066133418_1] or trxA [WP_066133722_1] or AY555_RS09270 [WP_066135939_1] | -
Xanthine phosphoribosyltransferase | 5-Phospho-alpha-D-ribose 1-diphosphate + Xanthine => Diphosphate + Xanthosine 5'-phosphate | cytosol | 2.4.2.8 | WP_082811799.1 | -